Organism: Beta vulgaris subsp. vulgaris
Source: MapMan bin assignment (MapMan store resource 534)

Deubiquitinase (5):
bv2_046560_sphj, bv4_080520_asfa, bv5_111050_rirt, bv6_148830_cpog, bv3_047990_hanw

Deubiquitinase recruiting protein (2):
bv4_079130_wmon, bv6_142900_zfwi

MapMan bin: Vesicle trafficking > endocytic trafficking > ubiquitylated cargo adaptation > cargo deubiquitination
Identifier: 22.3.2.2
Parent bin: Vesicle trafficking > endocytic trafficking > ubiquitylated cargo adaptation
Child terms with annotated genes: Vesicle trafficking > endocytic trafficking > ubiquitylated cargo adaptation > cargo deubiquitination > deubiquitinase (AMSH) (5); Vesicle trafficking > endocytic trafficking > ubiquitylated cargo adaptation > cargo deubiquitination > deubiquitinase recruiting protein (BRO1) (2)
